Methane metabolism - Mycoplasma sp. (ex Biomphalaria glabrata)
KEGG pathway myg00680
Organism: Mycoplasma sp. (ex Biomphalaria glabrata) (Prokaryotes > Bacteria > Mycoplasmatota > Mycoplasma)
Projected from a reference pathway through KEGG orthologs, so not all of it need apply to this organism.
Class: Metabolism > Energy metabolism

Reactions:
Glycine => L-Serine. 5,10-Methylenetetrahydrofolate + Glycine + H2O <=> Tetrahydrofolate + L-Serine (R00945, EC 2.1.2.1). Catalysed by glycine hydroxymethyltransferase: glyA (ASO20_01380).
2-Phospho-D-glycerate <=> Phosphoenolpyruvate. 2-Phospho-D-glycerate <=> Phosphoenolpyruvate + H2O (R00658, EC 4.2.1.11). Catalysed by enolase 1/2/3: eno (ASO20_01045).
Acetate <=> Acetyl phosphate. ATP + Acetate <=> ADP + Acetyl phosphate (R00315, EC 2.7.2.1). Catalysed by acetate kinase: ASO20_02035.
Acetyl phosphate <=> Acetyl-CoA. Acetyl-CoA + Orthophosphate <=> CoA + Acetyl phosphate (R00230, EC 2.3.1.8). Catalysed by phosphate acetyltransferase: ASO20_01305.
D-Fructose 1,6-bisphosphate => D-Fructose 6-phosphate. D-Fructose 1,6-bisphosphate + H2O <=> D-Fructose 6-phosphate + Orthophosphate (R00762, EC 3.1.3.11). Catalysed by fructose-1,6-bisphosphatase II: ASO20_01670.
D-Fructose 6-phosphate => D-Fructose 1,6-bisphosphate. ATP + D-Fructose 6-phosphate <=> ADP + D-Fructose 1,6-bisphosphate (R00756, EC 2.7.1.11). Catalysed by 6-phosphofructokinase 1: ASO20_02345.
L-Serine => 5,10-Methylenetetrahydromethanopterin. L-Serine + 5,6,7,8-Tetrahydromethanopterin <=> 5,10-Methylenetetrahydromethanopterin + Glycine + H2O (R09099, EC 2.1.2.1). Catalysed by glycine hydroxymethyltransferase: glyA.
2-Phospho-D-glycerate <=> 3-Phospho-D-glycerate (R01518, EC 5.4.2.12). Catalysed by 2,3-bisphosphoglycerate-independent phosphoglycerate mutase: ASO20_02340.
